# Nitrotoluene degradation - Methanothermobacter tenebrarum
KEGG pathway mtee00633
Organism: Methanothermobacter tenebrarum (Prokaryotes > Archaea > Methanobacteriota > Methanothermobacter)
The steps and any description are KEGG's general ones. This genome's genes are matched to them by orthology.
Class: Metabolism > Xenobiotics biodegradation and metabolism

Reactions:
  2,4-Diamino-6-nitrotoluene <=> 2,4-Diamino-6-hydroxylaminotoluene (R08034, EC 1.2.7.1). Catalysed by pyruvate ferredoxin oxidoreductase alpha subunit: porA (MTTB_14570); pyruvate ferredoxin oxidoreductase beta subunit: MTTB_14580; pyruvate ferredoxin oxidoreductase delta subunit: MTTB_14560; pyruvate ferredoxin oxidoreductase gamma subunit: MTTB_14550; anaerobic carbon-monoxide dehydrogenase iron sulfur subunit: MTTB_14590, MTTB_14600.

Compounds on the reference map, across all species:
4-Cresol; (S)-Methylmalonate semialdehyde; 2,4-Dinitrotoluene; 2,4-Diaminotoluene; Trinitrotoluene; 4-Hydroxylamino-2,6-dinitrotoluene; 2-Hydroxylamino-4,6-dinitrotoluene; 4-Amino-2,6-dinitrotoluene; 2-Amino-4,6-dinitrotoluene; 2,4-Diamino-6-nitrotoluene; 2,6-Diamino-4-nitrotoluene; 2-Amino-4-nitrotoluene; 2,4-Diamino-6-hydroxylaminotoluene; 2,4,6-Triaminotoluene; 2,4,6-Trihydroxytoluene; 2,4-Dihydroxylamino-6-nitrotoluene; 4-Amino-2-hydroxylamino-6-nitrotoluene; 4,4',6,6'-Tetranitro-2,2'-azoxytoluene; 2,4',6,6'-Tetranitro-2',4-azoxytoluene; 2,2',6,6'-Tetranitro-4,4'-azoxytoluene; 2-Amino-5-hydroxyl-4-hydroxylamino-6-nitrotoluene; 4-Acetamido-2-amino-6-nitrotoluene; 4-Methyl-5-nitrocatechol; 2-Hydroxy-5-methylquinone; 2,4,5-Trihydroxytoluene; cis,cis-2,4-Dihydroxy-5-methyl-6-oxo-2,4-hexadienoate; 4-Amino-2-nitrotoluene

Related pathways:
  Valine, leucine and isoleucine degradation
